A KEGG organism pathway
Organism: Clostridium cellulovorans (Prokaryotes > Bacteria > Clostridia > Clostridium)
Genes are placed on KEGG's reference pathway by orthology. The organism may not use every step.

Reactions
- UDP-N-acetyl-alpha-D-glucosamine => UDP-N-acetyl-3-(1-carboxyvinyl)-D-glucosamine. Phosphoenolpyruvate + UDP-N-acetyl-alpha-D-glucosamine <=> UDP-N-acetyl-3-(1-carboxyvinyl)-D-glucosamine + Orthophosphate (R00660, EC 2.5.1.7). Catalysed by UDP-N-acetylglucosamine 1-carboxyvinyltransferase: Clocel_4337, Clocel_3046.
- UDP-N-acetyl-3-(1-carboxyvinyl)-D-glucosamine => UDP-N-acetylmuramate. UDP-N-acetylmuramate + NAD+ <=> UDP-N-acetyl-3-(1-carboxyvinyl)-D-glucosamine + NADH + H+ (R03191, EC 1.3.1.98). Catalysed by UDP-N-acetylmuramate dehydrogenase: Clocel_0374.
- UDP-N-acetylmuramate => UDP-N-acetylmuramoyl-L-alanine. ATP + UDP-N-acetylmuramate + L-Alanine <=> ADP + Orthophosphate + UDP-N-acetylmuramoyl-L-alanine (R03193, EC 6.3.2.8). Catalysed by UDP-N-acetylmuramate--alanine ligase: Clocel_3811.
- UDP-N-acetylmuramoyl-L-alanine => UDP-N-acetylmuramoyl-L-alanyl-D-glutamate. ATP + UDP-N-acetylmuramoyl-L-alanine + D-Glutamate <=> ADP + Orthophosphate + UDP-N-acetylmuramoyl-L-alanyl-D-glutamate (R02783, EC 6.3.2.9). Catalysed by UDP-N-acetylmuramoylalanine--D-glutamate ligase: Clocel_3281, Clocel_3777.
- UDP-N-acetylmuramoyl-L-alanyl-gamma-D-glutamyl-L-lysine + D-Alanyl-D-alanine => UDPMurNAc(oyl-L-Ala-D-gamma-Glu-L-Lys-D-Ala-D-Ala). ATP + UDP-N-acetylmuramoyl-L-alanyl-gamma-D-glutamyl-L-lysine + D-Alanyl-D-alanine <=> ADP + Orthophosphate + UDPMurNAc(oyl-L-Ala-D-gamma-Glu-L-Lys-D-Ala-D-Ala) (R04573, EC 6.3.2.10). Catalysed by UDP-N-acetylmuramoyl-tripeptide--D-alanyl-D-alanine ligase: Clocel_1752, Clocel_2551, Clocel_2553.
- UDPMurNAc(oyl-L-Ala-D-gamma-Glu-L-Lys-D-Ala-D-Ala) + di-trans,poly-cis-Undecaprenyl phosphate => MurAc(oyl-L-Ala-D-gamma-Glu-L-Lys-D-Ala-D-Ala)-diphospho-undecaprenol. UDPMurNAc(oyl-L-Ala-D-gamma-Glu-L-Lys-D-Ala-D-Ala) + di-trans,poly-cis-Undecaprenyl phosphate <=> UMP + MurAc(oyl-L-Ala-D-gamma-Glu-L-Lys-D-Ala-D-Ala)-diphospho-undecaprenol (R05629, EC 2.7.8.13). Catalysed by phospho-N-acetylmuramoyl-pentapeptide-transferase: Clocel_1753, Clocel_0203.
- MurAc(oyl-L-Ala-D-gamma-Glu-L-Lys-D-Ala-D-Ala)-diphospho-undecaprenol => Undecaprenyl-diphospho-N-acetylmuramoyl-(N-acetylglucosamine)-L-alanyl-gamma-D-glutamyl-L-lysyl-D-alanyl-D-alanine. MurAc(oyl-L-Ala-D-gamma-Glu-L-Lys-D-Ala-D-Ala)-diphospho-undecaprenol + UDP-N-acetyl-alpha-D-glucosamine <=> Undecaprenyl-diphospho-N-acetylmuramoyl-(N-acetylglucosamine)-L-alanyl-gamma-D-glutamyl-L-lysyl-D-alanyl-D-alanine + UDP (R05662, EC 2.4.1.227). Catalysed by UDP-N-acetylglucosamine--N-acetylmuramyl-(pentapeptide) pyrophosphoryl-undecaprenol N-acetylglucosamine transferase: Clocel_2369.
- Undecaprenyl-diphospho-N-acetylmuramoyl-(N-acetylglucosamine)-L-alanyl-gamma-D-glutamyl-L-lysyl-D-alanyl-D-alanine => Undecaprenyl-diphospho-N-acetylmuramoyl-(N-acetylglucosamine)-L-alanyl-D-isoglutaminyl-L-lysyl-D-alanyl-D-alanine. ATP + Undecaprenyl-diphospho-N-acetylmuramoyl-(N-acetylglucosamine)-L-alanyl-gamma-D-glutamyl-L-lysyl-D-alanyl-D-alanine + Ammonia <=> ADP + Orthophosphate + Undecaprenyl-diphospho-N-acetylmuramoyl-(N-acetylglucosamine)-L-alanyl-D-isoglutaminyl-L-lysyl-D-alanyl-D-alanine (R05030, EC 6.3.5.13). Catalysed by lipid II isoglutaminyl synthase (glutamine-hydrolysing): Clocel_2907; lipid II isoglutaminyl synthase (glutamine-hydrolysing): Clocel_2906.
- UDP-N-acetylmuramoyl-L-alanyl-D-glutamate => UDP-N-acetylmuramoyl-L-alanyl-gamma-D-glutamyl-meso-2,6-diaminopimelate. ATP + UDP-N-acetylmuramoyl-L-alanyl-D-glutamate + meso-2,6-Diaminoheptanedioate <=> ADP + Orthophosphate + UDP-N-acetylmuramoyl-L-alanyl-gamma-D-glutamyl-meso-2,6-diaminopimelate (R02788, EC 6.3.2.13). Catalysed by UDP-N-acetylmuramoyl-L-alanyl-D-glutamate--2,6-diaminopimelate ligase: Clocel_1751.
- UDP-N-acetylmuramoyl-L-alanyl-gamma-D-glutamyl-meso-2,6-diaminopimelate + D-Alanyl-D-alanine => UDP-N-acetylmuramoyl-L-alanyl-D-glutamyl-6-carboxy-L-lysyl-D-alanyl-D-alanine. ATP + UDP-N-acetylmuramoyl-L-alanyl-gamma-D-glutamyl-meso-2,6-diaminopimelate + D-Alanyl-D-alanine <=> ADP + Orthophosphate + UDP-N-acetylmuramoyl-L-alanyl-D-glutamyl-6-carboxy-L-lysyl-D-alanyl-D-alanine (R04617, EC 6.3.2.10). Catalysed by UDP-N-acetylmuramoyl-tripeptide--D-alanyl-D-alanine ligase: Clocel_1752, Clocel_2551, Clocel_2553.
- UDP-N-acetylmuramoyl-L-alanyl-D-glutamyl-6-carboxy-L-lysyl-D-alanyl-D-alanine + di-trans,poly-cis-Undecaprenyl phosphate => Undecaprenyl-diphospho-N-acetylmuramoyl-L-alanyl-D-glutamyl-meso-2,6-diaminopimeloyl-D-alanyl-D-alanine. UDP-N-acetylmuramoyl-L-alanyl-D-glutamyl-6-carboxy-L-lysyl-D-alanyl-D-alanine + di-trans,poly-cis-Undecaprenyl phosphate <=> UMP + Undecaprenyl-diphospho-N-acetylmuramoyl-L-alanyl-D-glutamyl-meso-2,6-diaminopimeloyl-D-alanyl-D-alanine (R05630, EC 2.7.8.13). Catalysed by phospho-N-acetylmuramoyl-pentapeptide-transferase: Clocel_1753, Clocel_0203.
- Undecaprenyl-diphospho-N-acetylmuramoyl-L-alanyl-D-glutamyl-meso-2,6-diaminopimeloyl-D-alanyl-D-alanine => Undecaprenyl-diphospho-N-acetylmuramoyl-(N-acetylglucosamine)-L-alanyl-D-glutamyl-meso-2,6-diaminopimeloyl-D-alanyl-D-alanine. Undecaprenyl-diphospho-N-acetylmuramoyl-L-alanyl-D-glutamyl-meso-2,6-diaminopimeloyl-D-alanyl-D-alanine + UDP-N-acetyl-alpha-D-glucosamine <=> Undecaprenyl-diphospho-N-acetylmuramoyl-(N-acetylglucosamine)-L-alanyl-D-glutamyl-meso-2,6-diaminopimeloyl-D-alanyl-D-alanine + UDP (R05032, EC 2.4.1.227). Catalysed by UDP-N-acetylglucosamine--N-acetylmuramyl-(pentapeptide) pyrophosphoryl-undecaprenol N-acetylglucosamine transferase: Clocel_2369.
- UDP-N-acetyl-3-(1-carboxyvinyl)-D-glucosamine => UDP-N-acetylmuramate. UDP-N-acetylmuramate + NADP+ <=> UDP-N-acetyl-3-(1-carboxyvinyl)-D-glucosamine + NADPH + H+ (R03192, EC 1.3.1.98). Catalysed by UDP-N-acetylmuramate dehydrogenase: Clocel_0374.
- D-Alanine <=> D-Alanyl-D-alanine. ATP + 2 D-Alanine <=> ADP + Orthophosphate + D-Alanyl-D-alanine (R01150, EC 6.3.2.4). Catalysed by D-alanine-D-alanine ligase: Clocel_1214, Clocel_0693, Clocel_3126, Clocel_3085.
- trans,trans-Farnesyl diphosphate => di-trans,poly-cis-Undecaprenyl diphosphate. trans,trans-Farnesyl diphosphate + 8 Isopentenyl diphosphate <=> di-trans,poly-cis-Undecaprenyl diphosphate + 8 Diphosphate (R06447, EC 2.5.1.31). Catalysed by undecaprenyl diphosphate synthase: Clocel_1778, Clocel_2016.
- di-trans,poly-cis-Undecaprenyl diphosphate => di-trans,poly-cis-Undecaprenyl phosphate. di-trans,poly-cis-Undecaprenyl diphosphate + H2O <=> di-trans,poly-cis-Undecaprenyl phosphate + Orthophosphate (R05627, EC 3.6.1.27). Catalysed by undecaprenyl-diphosphatase: Clocel_2903; undecaprenyl-diphosphatase: Clocel_3814, Clocel_0505.

Other genes on the map
- Clocel_2098: Peptidoglycan glycosyltransferase [K05366; EC 2.4.99.28, 3.4.16.4]
- Clocel_2764: Penicillin-binding protein dimerization domain [K05515; EC 3.4.16.4]
- Clocel_2765: penicillin-binding protein transpeptidase [K05515; EC 3.4.16.4]
- Clocel_0382: Peptidoglycan glycosyltransferase [K08384]
- Clocel_1750: stage V sporulation protein D [K08384]
- Clocel_0371: penicillin-binding protein transpeptidase [K05364]
- Clocel_2043: Serine-type D-Ala-D-Ala carboxypeptidase [K07258; EC 3.4.16.4]
- Clocel_2048: peptidase S11 D-alanyl-D-alanine carboxypeptidase 1 [K07258; EC 3.4.16.4]
- Clocel_0361: peptidase M15B and M15C DD-carboxypeptidase VanY/endolysin [K07260; EC 3.4.17.14]

The pathway described above: Peptidoglycan biosynthesis - Clostridium cellulovorans
KEGG pathway ccb00550
Class: Metabolism > Glycan biosynthesis and metabolism

Peptidoglycan is a macromolecule made of long aminosugar strands cross-linked by short peptides. It forms the cell wall in bacteria surrounding the cytoplasmic membrane. The glycan strands are typically comprised of repeating N-acetylglucosamine (GlcNAc) and N-acetylmuramic acid (MurNAc) disaccharides. Each MurNAc is linked to a peptide of three to five amino acid residues. Disaccharide subunits are first assembled on the cytoplasmic side of the bacterial membrane on a polyisoprenoid anchor (lipid I and II). Polymerization of disaccharide subunits by transglycosylases and cross-linking of glycan strands by transpeptidases occur on the other side of the membrane. Bacterial cell wall biosynthesis inhibitors form a major class of antibiotics.
